EMBL GEMs Streptomyces nanshensis SCSIO 10429: Glycolysis
Organism: Streptomyces nanshensis SCSIO 10429
3 reactions and 2 genes.
The model file names no subsystems; reactions are grouped by the subsystem or pathway that their identifiers have in BiGG, VMH, KEGG or MetaCyc, so a group may be only a fragment of its pathway.

reaction | equation | compartment | EC | gene rule | PMID
Dehydrogluconokinase | ATP + 2 H+ + 2-Dehydro-D-gluconate → ADP + 6-Phospho-2-dehydro-D-gluconate | cytosol | 2.7.1.13 | WP_070020213.1 | -
Phosphogluconate 2 dehydrogenase | NADPH + 6-Phospho-2-dehydro-D-gluconate ⇌ 6-Phospho-D-gluconate + 2 H+ + NADP+ | cytosol | 1.1.1.43 | WP_079131946.1 | -
GADktpp | FAD [cytosol] + D-Gluconate [periplasm] ⇌ FADH2 [cytosol] + 2-Dehydro-D-gluconate [periplasm] | several | 1.1.99.3 | - | -